Organism: Sorghum bicolor
Source: PlantRegMap
Method: promoter motif matches that lie in conserved elements or pass the FunTFBS conservation filter

Targets with a functional binding site (FunTFBS) (17):
Sobic.004G098650, Sobic.005G165201, Sobic.004G274700, Sobic.010G251100, Sobic.001G030000, Sobic.K002501, Sobic.005G149400, Sobic.002G183800, Sobic.007G089566, Sobic.007G190800, Sobic.001G161000, Sobic.005G168100, Sobic.002G260100, Sobic.010G021500, Sobic.006G091900, Sobic.002G258000, Sobic.006G210900

Targets with a motif in a conserved element (145):
Sobic.001G070000, Sobic.001G131800, Sobic.001G159032, Sobic.001G164000, Sobic.001G209550, Sobic.001G212100, Sobic.001G219700, Sobic.001G231200, Sobic.001G231300, Sobic.001G265600, Sobic.001G334501, Sobic.001G348200, Sobic.001G353100, Sobic.001G379000, Sobic.001G384700, Sobic.001G401400, Sobic.001G423100, Sobic.001G445400, Sobic.001G472900, Sobic.001G488800, Sobic.001G498100, Sobic.001G501000, Sobic.002G006700, Sobic.002G021200, Sobic.002G101400,
Sobic.002G129400, Sobic.002G184800, Sobic.002G220300, Sobic.002G273000, Sobic.002G288600, Sobic.002G288700, Sobic.002G346400, Sobic.002G393332, Sobic.002G407000, Sobic.003G014500, Sobic.003G051600, Sobic.003G070025, Sobic.003G077500, Sobic.003G084600, Sobic.003G099232, Sobic.003G114900, Sobic.003G117600, Sobic.003G140200, Sobic.003G153800, Sobic.003G156100, Sobic.003G168700, Sobic.003G169300, Sobic.003G172966, Sobic.003G173032, Sobic.003G191800,
Sobic.003G210900, Sobic.003G239100, Sobic.003G252600, Sobic.003G281450, Sobic.003G327000, Sobic.003G353600, Sobic.003G414700, Sobic.003G416200, Sobic.003G445600, Sobic.004G017000, Sobic.004G028500, Sobic.004G044500, Sobic.004G049300, Sobic.004G059400, Sobic.004G084600, Sobic.004G085700, Sobic.004G087050, Sobic.004G100200, Sobic.004G115100, Sobic.004G125500, Sobic.004G125600, Sobic.004G146100, Sobic.004G146200, Sobic.004G186950, Sobic.004G191901,
Sobic.004G231400, Sobic.004G232900, Sobic.004G249000, Sobic.004G249500, Sobic.004G255550, Sobic.004G306500, Sobic.004G348700, Sobic.005G020200, Sobic.005G037900, Sobic.005G045100, Sobic.005G111600, Sobic.005G129501, Sobic.005G231000, Sobic.006G002300, Sobic.006G007700, Sobic.006G044466, Sobic.006G082500, Sobic.006G082600, Sobic.006G083000, Sobic.006G083300, Sobic.006G114150, Sobic.006G128900, Sobic.006G142266, Sobic.006G147500, Sobic.006G171600,
Sobic.006G176200, Sobic.006G179000, Sobic.006G184300, Sobic.006G207100, Sobic.006G235800, Sobic.006G235900, Sobic.006G237700, Sobic.006G243100, Sobic.006G271700, Sobic.007G080660, Sobic.007G133733, Sobic.007G201500, Sobic.007G209500, Sobic.007G217800, Sobic.007G222000, Sobic.008G005300, Sobic.008G039700, Sobic.008G039800, Sobic.008G063100, Sobic.008G095633, Sobic.008G095766, Sobic.008G102100, Sobic.008G102150, Sobic.008G138200, Sobic.008G156400,
Sobic.009G011050, Sobic.009G067301, Sobic.009G129500, Sobic.009G136700, Sobic.009G149300, Sobic.009G154200, Sobic.009G180900, Sobic.009G184800, Sobic.009G202400, Sobic.009G214700, Sobic.009G244650, Sobic.009G246950, Sobic.009G257900, Sobic.010G002201, Sobic.010G042500, Sobic.010G147000, Sobic.010G197400, Sobic.010G218400, Sobic.010G241200, Sobic.K008450

Regulon: Sobic.003G027000 targets
